MapMan bin: Protein biosynthesis > translation initiation > eIF2A-eIF5B initiator tRNA carrier complex > component eIF2A
Species: Daucus carota
Database: MapMan bin assignment (PLAZA 5.0)
Identifier: 17.4.3.1
Parent bin: Protein biosynthesis > translation initiation > eIF2A-eIF5B initiator tRNA carrier complex

Genes assigned to this bin (1):
- DCAR_027527
